Glycine cleavage in Delftia acidovorans SPH-1

Genome GCF_000018665.1 (Betaproteobacteria); 5 of 5 orthologous groups present.

- GcvP1, Glycine cleavage system protein P (pyridoxal-binding), N-terminal domain (COG0403; EC 1.4.4.2): DACI_RS21815 (WP_012206131.1, 963 aa)
  N(6)-[(R)-lipoyl]-L-lysyl-[glycine-cleavage complex H protein] + glycine + H(+) = N(6)-[(R)-S(8)-aminomethyldihydrolipoyl]-L-lysyl-[glycine-cleavage complex H protein] + CO2
- GcvP2, Glycine cleavage system protein P (pyridoxal-binding), C-terminal domain (COG1003; EC 1.4.4.2): DACI_RS21815 (WP_012206131.1, 963 aa)
  N(6)-[(R)-lipoyl]-L-lysyl-[glycine-cleavage complex H protein] + glycine + H(+) = N(6)-[(R)-S(8)-aminomethyldihydrolipoyl]-L-lysyl-[glycine-cleavage complex H protein] + CO2
- GcvT, Glycine cleavage system protein T (aminomethyltransferase) (COG0404; EC 2.1.2.10): DACI_RS21805 (WP_012206129.1, 391 aa)
  N(6)-[(R)-S(8)-aminomethyldihydrolipoyl]-L-lysyl-[protein] + (6S)-5,6,7,8-tetrahydrofolate = N(6)-[(R)-dihydrolipoyl]-L-lysyl-[protein] + (6R)-5,10-methylene-5,6,7,8-tetrahydrofolate + NH4(+)
- GcvH, Glycine cleavage system protein H (lipoate-binding) (COG0509): DACI_RS21810 (WP_012206130.1, 124 aa)
- Lpd, Dihydrolipoyl dehydrogenase (COG1249; EC 1.8.1.4): DACI_RS02425 (WP_012202415.1, 562 aa), DACI_RS11780 (WP_043781279.1, 449 aa), DACI_RS17625 (WP_043781860.1, 475 aa), DACI_RS19940 (WP_012205803.1, 614 aa), DACI_RS20155 (WP_012205843.1, 474 aa)
  N(6)-[(R)-dihydrolipoyl]-L-lysyl-[protein] + NAD(+) = N(6)-[(R)-lipoyl]-L-lysyl-[protein] + NADH + H(+)
